Lanosterol biosynthesis in Psilopogon haemacephalus

Class: Terpene metabolism. Proteins placed by automatic annotation (unreviewed entries).

Sub-pathway: lanosterol from farnesyl diphosphate
Step 1 of 3: squalene synthase (EC 2.5.1.21). Genes: Fdft1 (PSIHAE_R05431, A0A7K9C6V7)
  2 (2E,6E)-farnesyl diphosphate + NADPH + H(+) = squalene + 2 diphosphate + NADP(+) [RHEA:32295]
  2 (2E,6E)-farnesyl diphosphate + NADH + H(+) = squalene + 2 diphosphate + NAD(+) [RHEA:32299]
  presqualene diphosphate + NADPH + H(+) = squalene + diphosphate + NADP(+) [RHEA:22232]
  2 (2E,6E)-farnesyl diphosphate = presqualene diphosphate + diphosphate [RHEA:22672]
  presqualene diphosphate + NADH + H(+) = squalene + diphosphate + NAD(+) [RHEA:22228]
Step 2 of 3: squalene monooxygenase (EC 1.14.14.17). Genes: Sqle (PSIHAE_R08762, A0A7K9C9U1)
  squalene + reduced [NADPH--hemoprotein reductase] + O2 = (S)-2,3-epoxysqualene + oxidized [NADPH--hemoprotein reductase] + H2O + H(+) [RHEA:25282]
